One subsystem of Path2Models BMID000000141336, a genome-scale metabolic model of Ricinus communis: 1 reaction and 2 genes.
The model assigns no subsystems; reactions are grouped by the KEGG pathway of their KEGG reaction, so a group may be only a fragment of its pathway. Arrows are two-way because the pipeline did not curate directions.

1. R06883, EC 1.14.-.-
   H2O + 1,2-bis(4-hydroxyphenyl)propan-2-ol + NAD(+) <=> H(+) + NADH(2-) + bisphenol A + dioxygen  (intracellular)
   Genes: LOC8267795 [RCOM_0435360] or LOC8284229 [RCOM_0905320]

Genes: LOC8267795, LOC8284229

Subsystem: Bisphenol degradation